N-acetylneuraminate degradation in Geomicrobium halophilum

Class: Amino-sugar metabolism. Proteins placed by automatic annotation (unreviewed entries).

Sub-pathway: D-fructose 6-phosphate from N-acetylneuraminate
Step 3 of 5: N-acylglucosamine-6-phosphate 2-epimerase (EC 5.1.3.9). Genes: nanE (HNR44_002968, A0A841Q2P0)
  an N-acyl-D-glucosamine 6-phosphate = an N-acyl-D-mannosamine 6-phosphate [RHEA:23932]
Step 5 of 5: glucosamine-6-phosphate deaminase (EC 3.5.99.6). Genes: nagB (HNR44_003369, A0A841Q0V4)
  alpha-D-glucosamine 6-phosphate + H2O = beta-D-fructose 6-phosphate + NH4(+) [RHEA:12172]
